# Sin3b
Organism: Mus musculus (translated from human by orthology)
Evidence: text mining, prediction, high-throughput screens or automatic expansion of pathway diagrams; not curated as such by hand
Identifier: Q62141
Protein name: Paired amphipathic helix protein Sin3b

Text-mined or predicted regulation:
- Mxd1 induces transcription of Sin3b [ExTRI; PMID 22028823]
- Rfx5 (DNA-binding protein Rfx5) induces transcription of Sin3b [ExTRI; PMID 24709079]
- Tp53 (Cellular tumor antigen p53) induces transcription of Sin3b [ExTRI; PMID 22028823]
- Transcription factors without a cited paper, each regulates transcription of Sin3b: Cebpa, Ets1, Fos, Gata3, Mitf, Stat1, Vdr [PAZAR, DoRothEA confidence D]; Egr1 [JASPAR, PAZAR, DoRothEA confidence C]; Esr1, Gata2 [ENCODE-proximal, PAZAR, DoRothEA confidence D]; Foxa1 [HOCOMOCO, JASPAR, PAZAR, DoRothEA confidence C]; Mbd2, Srebf2 [ReMap, DoRothEA confidence D]